alpha-Linolenic acid metabolism - Ahaetulla prasina (Asian vine snake)
KEGG pathway apri00592
Organism: Ahaetulla prasina (Asian vine snake) (Eukaryotes > Animals > Reptiles > Squamata)
The steps and any description are KEGG's general ones. This genome's genes are matched to them by orthology.
Class: Metabolism > Lipid metabolism

Reactions
* OPC8-CoA => trans-2-Enoyl-OPC8-CoA. OPC8-CoA + FAD <=> trans-2-Enoyl-OPC8-CoA + FADH2 (R07888, EC 1.3.3.6). Catalysed by acyl-CoA oxidase: ACOX1 (131189667), ACOX3 (131203404).
* 3-Oxo-OPC8-CoA => OPC6-CoA. OPC6-CoA + Acetyl-CoA <=> CoA + 3-Oxo-OPC8-CoA (R07891, EC 2.3.1.16). Catalysed by acetyl-CoA acyltransferase 1: ACAA1 (131198538).
* OPC6-CoA => trans-2-Enoyl-OPC6-CoA. OPC6-CoA + FAD <=> trans-2-Enoyl-OPC6-CoA + FADH2 (R07892, EC 1.3.3.6). Catalysed by acyl-CoA oxidase: ACOX1, ACOX3.
* 3-Oxo-OPC6-CoA => OPC4-CoA. OPC4-CoA + Acetyl-CoA <=> CoA + 3-Oxo-OPC6-CoA (R07895, EC 2.3.1.16). Catalysed by acetyl-CoA acyltransferase 1: ACAA1.
* OPC4-CoA => trans-2-Enoyl-OPC4-CoA. OPC4-CoA + FAD <=> trans-2-Enoyl-OPC4-CoA + FADH2 (R07896, EC 1.3.3.6). Catalysed by acyl-CoA oxidase: ACOX1, ACOX3.
* 3-Oxo-OPC4-CoA => (+)-7-Isojasmonic acid CoA. (+)-7-Isojasmonic acid CoA + Acetyl-CoA <=> CoA + 3-Oxo-OPC4-CoA (R07899, EC 2.3.1.16). Catalysed by acetyl-CoA acyltransferase 1: ACAA1.
* (9Z,12Z,15Z)-Octadecatrienoic acid => Stearidonic acid. (9Z,12Z,15Z)-Octadecatrienoic acid + Reduced acceptor + Oxygen <=> Stearidonic acid + Acceptor + 2 H2O (R07861, EC 1.14.19.-). Catalysed by acyl-CoA 6-desaturase (Delta-6 desaturase): 131184396.
* Phosphatidylcholine => (9Z,12Z,15Z)-Octadecatrienoic acid. Phosphatidylcholine + H2O <=> 1-Acyl-sn-glycero-3-phosphocholine + (9Z,12Z,15Z)-Octadecatrienoic acid (R07859, EC 3.1.1.4). Catalysed by secretory phospholipase A2: PLA2G3 (131185511), PLA2G1B (131185845), 131186925, 131187196, 131187246, 131187248, PROCA1 (131188583), PLA2G12B (131200840), PLA2G12A (131203253); phospholipase B1, membrane-associated: PLB1 (131187823); cytosolic phospholipase A2: PLA2G4F (131187592), 131187593, 131187594, 131187595, 131187597, 131187598, 131187600, 131187646, 131187654, 131187661, PLA2G4A (131194107); HRAS-like suppressor 3: 131186572, 131186602, 131186684, 131201985.
* Phosphatidylcholine => (9Z,12Z,15Z)-Octadecatrienoic acid. Phosphatidylcholine + H2O <=> 2-Acyl-sn-glycero-3-phosphocholine + (9Z,12Z,15Z)-Octadecatrienoic acid (R07860, EC 3.1.1.32). Catalysed by HRAS-like suppressor 3: 131186572, 131186602, 131186684, 131201985.
